phaeogem Aureococcus anophagefferens: NAD de novo biosynthesis IV (anaerobic)
Organism: Aureococcus anophagefferens
3 reactions and 10 genes.

- 5-phospho-α-D-ribose 1-diphosphate + quinolinate + 2 H+ => β-nicotinate D-ribonucleotide + diphosphate + CO2 in the cytosol. Nicotinate-nucleotide:pyrophosphate phosphoribosyltransferase, encoded by (EGB06845) or (EGB13143) or (EGB06689 and EGB10009).
- β-nicotinate D-ribonucleotide + ATP + H+ => nicotinate adenine dinucleotide + diphosphate in the cytosol. ATP:nicotinamide-nucleotide adenylyltransferase, encoded by (EGB05271) or (EGB13061) or (EGB08253 and EGB02127) or (EGB08253 and EGB04735 and EGB02127).
- ATP + nicotinate adenine dinucleotide + L-glutamine + H2O => H+ + L-glutamate + AMP + diphosphate + NAD+ in the cytosol. Deamido-NAD+:L-glutamine amido-ligase (AMP-forming), encoded by EGB04749.

Genes: EGB04749, EGB05271, EGB13061, EGB08253, EGB02127, EGB04735, EGB06845, EGB13143, EGB06689, EGB10009